One subsystem of Gut microbiome atlas model msp_0049, a genome-scale metabolic model of unclassified Lachnoclostridium (metagenomic species pangenome msp_0049): 9 reactions.
The model file names no subsystems; reactions are grouped by the subsystem or pathway that their identifiers have in BiGG, VMH, KEGG or MetaCyc, so a group may be only a fragment of its pathway.

1. 5,10-Methenyltetrahydromethanopterin 10-hydrolase (decyclizing), EC 3.5.4.27
   H2O + 5,10-Methenyltetrahydromethanopterin ⇌ H+ + 5-Formyl-H4MPT  (cytosol)

2. rxn03644, EC 5.-.-.-
   D-arabino-6-Phospho-hex-3-ulose ⇌ D-fructose-6-phosphate  (cytosol)

3. ATP:D-fructose-6-phosphate 1-phosphotransferase, EC 2.7.1.11
   ATP + D-fructose-6-phosphate → ADP + D-fructose-1,6-bisphosphate  (cytosol)

4. D-Fructose-1,6-bisphosphate 1-phosphohydrolase, EC 3.1.3.11
   H2O + D-fructose-1,6-bisphosphate → Phosphate + H+ + D-fructose-6-phosphate  (cytosol)

5. D-Fructose-1,6-bisphosphate D-glyceraldehyde-3-phosphate-lyase, EC 4.1.2.13
   D-fructose-1,6-bisphosphate ⇌ Glycerone-phosphate + Glyceraldehyde3-phosphate  (cytosol)

6. Hydrogen:(acceptor) oxidoreductase, EC 1.12.98.1
   Coenzyme F420 + H2 → Reduced coenzyme F420  (cytosol)

7. carbon-monoxide,water:ferredoxin oxidoreductase, EC 1.2.7.4
   H2O + CO + Oxidizedferredoxin ⇌ CO2 + 3 H+ + Reducedferredoxin  (cytosol)

8. rxn07849, EC 1.2.99.5
   H2O + Formylmethanofuran ⇌ Formate + Methanofuran  (cytosol)

9. Formate:NADP+ oxidoreductase, EC 1.2.1.43
   NADP + Formate → NADPH + CO2  (cytosol)

Subsystem: Methane metabolism